Root gravitropism

Organism: Amborella trichopoda
Source: Plant Reactome R-ATR-9928372; GO: gravitropism (GO:0009630)

Inferred computationally, by protein orthology, from the curated rice pathway; names of forms and residue numbers follow that pathway's proteins.

Part of: Gravitropism under normal or artificial gravity environments
Child pathways:
- Starch biosynthesis
- Gravity sensing and statolith sedimentation
- Polar auxin transport
- Root angle formation: elongation and curvature response

Participating genes (sub-pathways included) (43): ADG1, AMTR_s00027p00045420, AMTR_s00103p00133560, APX3, CSD1, CSD2, DBE1, EMB2729, FSD2, FSD3, GBSS1, ISA3, LDA, LOC18422474, LOC18422521, LOC18422552, LOC18423687, LOC18424058, LOC18427104, LOC18427644, LOC18427851, LOC18428740, LOC18431341, LOC18432270, LOC18433423, LOC18433706, LOC18435179, LOC18435659, LOC18440520, LOC18440912, LOC18441379, LOC18442791, LOC18442793, LOC18442796, LOC18447905, LOC18995789, OMT1, PGM, PIN5, SS1, SS2, SS3, SS4
Oryza sativa Japonica Group genes: RBOHE, RBOHF